Pathway: One carbon pool by folate - Candidatus Fokinia solitaria
KEGG pathway fso00670
Organism: Candidatus Fokinia solitaria (Prokaryotes > Bacteria > Alphaproteobacteria > Fokinia)
Derived from the reference map by orthology, which does not show that the pathway is active here.
Class: Metabolism > Metabolism of cofactors and vitamins

## C1-unit interconversion, prokaryotes (module M00140, partly present)
Step 1: Tetrahydrofolate <=> 5,10-Methylenetetrahydrofolate. 5,10-Methylenetetrahydrofolate + Glycine + H2O <=> Tetrahydrofolate + L-Serine (R00945, EC 2.1.2.1). Catalysed by glycine hydroxymethyltransferase: Fsol_00225.
Step 2: 5,10-Methylenetetrahydrofolate <=> 5,10-Methenyltetrahydrofolate. 5,10-Methylenetetrahydrofolate + NADP+ <=> 5,10-Methenyltetrahydrofolate + NADPH (R01220, EC 1.5.1.5). Catalysed by methylenetetrahydrofolate dehydrogenase (NADP+) / methenyltetrahydrofolate cyclohydrolase: Fsol_00206.
Step 3: 5,10-Methenyltetrahydrofolate <=> 10-Formyltetrahydrofolate. 5,10-Methenyltetrahydrofolate + H2O <=> 10-Formyltetrahydrofolate + H+ (R01655, EC 3.5.4.9). Catalysed by methylenetetrahydrofolate dehydrogenase (NADP+) / methenyltetrahydrofolate cyclohydrolase: Fsol_00206.
Step 4: 10-Formyltetrahydrofolate <=> Tetrahydrofolate. Reaction R00943. No gene is listed for this step.

## Further reactions
5,10-Methylenetetrahydrofolate <=> Tetrahydrofolate. 5,10-Methylenetetrahydrofolate + dUMP + NADPH + H+ <=> Tetrahydrofolate + dTMP + NADP+ (R06613, EC 2.1.1.148). Catalysed by thymidylate synthase (FAD): Fsol_00662.
10-Formyltetrahydrofolate => Tetrahydrofolate. L-Methionyl-tRNA + 10-Formyltetrahydrofolate <=> Tetrahydrofolate + N-Formylmethionyl-tRNA (R03940, EC 2.1.2.9). Catalysed by methionyl-tRNA formyltransferase: Fsol_00724.
